Organism: Streptomyces alkaliphilus. Proteins placed by automatic annotation (unreviewed entries).

Sub-pathway: isocitrate from oxaloacetate
Step 1 of 2: citrate synthase (unknown stereospecificity) (EC 2.3.3.16); citrate (Si)-synthase (EC 2.3.3.1). Genes: FNQ90_10805 (A0A7W3TCZ7)
  oxaloacetate + acetyl-CoA + H2O = citrate + CoA + H(+) [RHEA:16845]
Step 2 of 2: aconitate hydratase (EC 4.2.1.3). Genes: acnA (FNQ90_02180, A0A7W3T9W1)
  citrate = D-threo-isocitrate [RHEA:10336]

Sub-pathway: succinyl-CoA from 2-oxoglutarate (dehydrogenase route)
Step 1 of 1: dihydrolipoyllysine-residue succinyltransferase (EC 2.3.1.61); oxoglutarate dehydrogenase (succinyl-transferring) (EC 1.2.4.2); 2-oxoglutarate decarboxylase (EC 4.1.1.71); 2-hydroxy-3-oxoadipate synthase (EC 2.2.1.5). Genes: FNQ90_04315 (A0A7W3TAS2)
  N(6)-[(R)-dihydrolipoyl]-L-lysyl-[protein] + succinyl-CoA = N(6)-[(R)-S(8)-succinyldihydrolipoyl]-L-lysyl-[protein] + CoA [RHEA:15213]
  N(6)-[(R)-lipoyl]-L-lysyl-[protein] + 2-oxoglutarate + H(+) = N(6)-[(R)-S(8)-succinyldihydrolipoyl]-L-lysyl-[protein] + CO2 [RHEA:12188]
  2-oxoglutarate + H(+) = succinate semialdehyde + CO2 [RHEA:10524]
  glyoxylate + 2-oxoglutarate + H(+) = 2-hydroxy-3-oxoadipate + CO2 [RHEA:14341]

Sub-pathway: succinate from succinyl-CoA (ligase route)
Step 1 of 1: succinate--CoA ligase (ADP-forming) (EC 6.2.1.5); succinate--CoA ligase (GDP-forming) (EC 6.2.1.4). Genes: sucD (FNQ90_10975, A0A7W3TD27), sucC (FNQ90_10980, A0A7W3TD66)
  succinate + ATP + CoA = succinyl-CoA + ADP + phosphate [RHEA:17661]
  GTP + succinate + CoA = succinyl-CoA + GDP + phosphate [RHEA:22120]

Sub-pathway: fumarate from succinate (eukaryal route)
Step 1 of 1: succinate dehydrogenase (EC 1.3.5.1). Genes: FNQ90_11570 (A0A7W3TDH3)
  a quinone + succinate = fumarate + a quinol [RHEA:40523]

Sub-pathway: (S)-malate from fumarate
Step 1 of 1: fumarate hydratase (EC 4.2.1.2). Genes: fumC (FNQ90_03120, A0A7W3TAB9)
  (S)-malate = fumarate + H2O [RHEA:12460]

Not placed at a step:
Other members. Genes: FNQ90_12495 (A0A7W3Y1W2)

Pathway: tricarboxylic acid cycle (carbohydrate metabolism) in Streptomyces alkaliphilus.
